A KEGG organism pathway
Organism: Shewanella oncorhynchi (Prokaryotes > Bacteria > other Gammaproteobacteria > Shewanella)
Genes are placed on KEGG's reference pathway by orthology. The organism may not use every step.

Reaction sequence 1:
1. Pantothenate => D-4'-Phosphopantothenate. ATP + Pantothenate <=> ADP + D-4'-Phosphopantothenate (R03018, EC 2.7.1.33). Catalysed by type I pantothenate kinase: coaA (RA178_01000).
2. D-4'-Phosphopantothenate => (R)-4'-Phosphopantothenoyl-L-cysteine. CTP + D-4'-Phosphopantothenate + L-Cysteine <=> CMP + Diphosphate + (R)-4'-Phosphopantothenoyl-L-cysteine (R04231, EC 6.3.2.5). Catalysed by phosphopantothenoylcysteine decarboxylase / phosphopantothenate---cysteine ligase: coaBC (RA178_02045).
3. (R)-4'-Phosphopantothenoyl-L-cysteine => Pantetheine 4'-phosphate. (R)-4'-Phosphopantothenoyl-L-cysteine <=> Pantetheine 4'-phosphate + CO2 (R03269, EC 4.1.1.36). Catalysed by phosphopantothenoylcysteine decarboxylase / phosphopantothenate---cysteine ligase: coaBC.
4. Pantetheine 4'-phosphate <=> Dephospho-CoA. ATP + Pantetheine 4'-phosphate <=> Diphosphate + Dephospho-CoA (R03035, EC 2.7.7.3). Catalysed by pantetheine-phosphate adenylyltransferase: coaD (RA178_21835).
5. Dephospho-CoA => CoA. ATP + Dephospho-CoA <=> ADP + CoA (R00130, EC 2.7.1.24). Catalysed by dephospho-CoA kinase: coaE (RA178_19855).

Reaction sequence 2:
1. L-Valine <=> 3-Methyl-2-oxobutanoic acid. L-Valine + 2-Oxoglutarate <=> 3-Methyl-2-oxobutanoic acid + L-Glutamate (R01214, EC 2.6.1.42). Catalysed by branched-chain amino acid aminotransferase: RA178_01615.
2. 3-Methyl-2-oxobutanoic acid => 2-Dehydropantoate. 5,10-Methylenetetrahydrofolate + 3-Methyl-2-oxobutanoic acid + H2O <=> Tetrahydrofolate + 2-Dehydropantoate (R01226, EC 2.1.2.11). Catalysed by 3-methyl-2-oxobutanoate hydroxymethyltransferase: panB (RA178_04125), panB (RA178_07650).
3. 2-Dehydropantoate <=> (R)-Pantoate. (R)-Pantoate + NADP+ <=> 2-Dehydropantoate + NADPH + H+ (R02472, EC 1.1.1.169). Catalysed by 2-dehydropantoate 2-reductase: RA178_18175.
4. New starting compound: L-Aspartate => beta-Alanine. L-Aspartate <=> beta-Alanine + CO2 (R00489, EC 4.1.1.11). Catalysed by aspartate 1-decarboxylase: panP (RA178_14515).
5. (R)-Pantoate + beta-Alanine => Pantothenate. ATP + (R)-Pantoate + beta-Alanine <=> AMP + Diphosphate + Pantothenate (R02473, EC 6.3.2.1). Catalysed by pantoate--beta-alanine ligase: panC (RA178_04120).

Further reactions:
* Pantetheine 4'-phosphate <=> Dephospho-CoA. Dephospho-CoA + H2O <=> Pantetheine 4'-phosphate + AMP (R03036, EC 3.6.1.9). Catalysed by nucleoside triphosphate diphosphatase: mazG (RA178_06045).
* CoA + Apo-[acyl-carrier protein] => Acyl-carrier protein + Adenosine 3',5'-bisphosphate. CoA + Apo-[acyl-carrier protein] <=> Adenosine 3',5'-bisphosphate + Acyl-carrier protein (R01625, EC 2.7.8.7, 2.7.8.-). Catalysed by holo-[acyl-carrier protein] synthase: acpS (RA178_16125); 4'-phosphopantetheinyl transferase: RA178_15265.
* Acyl-carrier protein => Pantetheine 4'-phosphate + Apo-[acyl-carrier protein]. Acyl-carrier protein + H2O <=> Pantetheine 4'-phosphate + Apo-[acyl-carrier protein] (R01623, EC 3.1.4.14). Catalysed by acyl carrier protein phosphodiesterase: RA178_08040.
* Pyruvate => (S)-2-Acetolactate. (S)-2-Acetolactate + CO2 <=> 2 Pyruvate (R00226, EC 2.2.1.6). Catalysed by acetolactate synthase I/II/III large subunit: RA178_07155, RA178_10580, ilvG (RA178_20210); acetolactate synthase I/III small subunit: ilvN (RA178_10575); acetolactate synthase II small subunit: ilvM (RA178_20205).
* (S)-2-Acetolactate => (R)-2,3-Dihydroxy-3-methylbutanoate. (R)-2,3-Dihydroxy-3-methylbutanoate + NADP+ <=> (S)-2-Acetolactate + NADPH + H+ (R04439, EC 1.1.1.86). Catalysed by ketol-acid reductoisomerase: ilvC (RA178_20215).
* (R)-2,3-Dihydroxy-3-methylbutanoate => 3-Methyl-2-oxobutanoic acid. (R)-2,3-Dihydroxy-3-methylbutanoate <=> 3-Methyl-2-oxobutanoic acid + H2O (R04441, EC 4.2.1.9). Catalysed by dihydroxy-acid dehydratase: ilvD (RA178_20200).
* Pantetheine => Pantetheine 4'-phosphate. ATP + Pantetheine <=> ADP + Pantetheine 4'-phosphate (R02971, EC 2.7.1.33). Catalysed by type I pantothenate kinase: coaA.
* N-((R)-Pantothenoyl)-L-cysteine => (R)-4'-Phosphopantothenoyl-L-cysteine. ATP + N-((R)-Pantothenoyl)-L-cysteine <=> ADP + (R)-4'-Phosphopantothenoyl-L-cysteine (R04391, EC 2.7.1.33). Catalysed by type I pantothenate kinase: coaA.

Name of this pathway: Pantothenate and CoA biosynthesis - Shewanella oncorhynchi
KEGG pathway sog00770
Class: Metabolism > Metabolism of cofactors and vitamins

Modules complete in this genome:
* Valine/isoleucine biosynthesis, pyruvate => valine / 2-oxobutanoate => isoleucine (M00019)
* Coenzyme A biosynthesis, pantothenate => CoA (M00120)
